# RNA processing > organelle machinery > ribonuclease activities > endoribonuclease (YbeY)

Organism: Trochodendron aralioides
Source: MapMan bin assignment (PLAZA 5.0)

Genes assigned to this bin (1):
- TAR639G0002

Identifier: 16.11.1.9
Parent bin: RNA processing > organelle machinery > ribonuclease activities
